MapMan bin: Protein translocation > chloroplast > inner envelope Sec2 post-import insertion system
Species: Arabidopsis thaliana
Database: MapMan bin assignment (PLAZA 5.0)
Identifier: 23.1.4
Parent bin: Protein translocation > chloroplast
Child terms with annotated genes: Protein translocation > chloroplast > inner envelope Sec2 post-import insertion system > component SecA2 (1); Protein translocation > chloroplast > inner envelope Sec2 post-import insertion system > component SecY2 (1); Protein translocation > chloroplast > inner envelope Sec2 post-import insertion system > component SecE2 (1)

Protein translocation > chloroplast > inner envelope Sec2 post-import insertion system > component SecA2 (1):
- SECA2 (Preprotein translocase SecA family protein)

Protein translocation > chloroplast > inner envelope Sec2 post-import insertion system > component SecY2 (1):
- SCY2 (SecY protein transport family protein)

Protein translocation > chloroplast > inner envelope Sec2 post-import insertion system > component SecE2 (1):
AT4G38490
